Organism: Tenacibaculum holothuriorum. Proteins placed by automatic annotation (unreviewed entries).

Member: enoyl-[acyl-carrier-protein] reductase (NADH) (EC 1.3.1.9); trans-2-enoyl-CoA reductase (NAD(+)) (EC 1.3.1.44). Genes: fabV (WH52_05210, A0A1Y2PCH6)
  a 2,3-saturated acyl-[ACP] + NAD(+) = a (2E)-enoyl-[ACP] + NADH + H(+) [RHEA:10240]
  a 2,3-saturated acyl-CoA + NAD(+) = a (2E)-enoyl-CoA + NADH + H(+) [RHEA:18177]
Member: beta-ketoacyl-[acyl-carrier-protein] synthase III (EC 2.3.1.180). Genes: fabH (WH52_05375, A0A1Y2PCR0), fabH (WH52_02880, A0A1Y2PFZ7)
  malonyl-[ACP] + acetyl-CoA + H(+) = 3-oxobutanoyl-[ACP] + CO2 + CoA [RHEA:12080]
Member: 3-oxoacyl-[acyl-carrier-protein] reductase (EC 1.1.1.100). Genes: WH52_00925 (A0A1Y2PGX1)
  a (3R)-hydroxyacyl-[ACP] + NADP(+) = a 3-oxoacyl-[ACP] + NADPH + H(+) [RHEA:17397]
Member: beta-ketoacyl-[acyl-carrier-protein] synthase I (EC 2.3.1.41); beta-ketoacyl-[acyl-carrier-protein] synthase II (EC 2.3.1.179). Genes: WH52_03925 (A0A1Y2PEA4)
  a fatty acyl-[ACP] + malonyl-[ACP] + H(+) = a 3-oxoacyl-[ACP] + holo-[ACP] + CO2 [RHEA:22836]
  (9Z)-hexadecenoyl-[ACP] + malonyl-[ACP] + H(+) = 3-oxo-(11Z)-octadecenoyl-[ACP] + holo-[ACP] + CO2 [RHEA:55040]
Other members. Genes: acpP (WH52_03930, A0A1Y2PEG1), WH52_02885 (A0A1Y2PEP0)

Pathway: fatty acid biosynthesis (lipid metabolism) in Tenacibaculum holothuriorum.
